L-histidine biosynthesis in Tepidibacillus decaturensis

Class: Amino-acid biosynthesis. Proteins placed by automatic annotation (unreviewed entries).

Sub-pathway: L-histidine from 5-phospho-alpha-D-ribose 1-diphosphate
Step 1 of 9: ATP phosphoribosyltransferase (EC 2.4.2.17). Genes: hisG (U473_10550, A0A135L667)
  1-(5-phospho-beta-D-ribosyl)-ATP + diphosphate = 5-phospho-alpha-D-ribose 1-diphosphate + ATP [RHEA:18473]
Step 3 of 9: phosphoribosyl-AMP cyclohydrolase (EC 3.5.4.19); phosphoribosyl-ATP diphosphatase (EC 3.6.1.31). Genes: hisI (U473_10520, A0A135L6E9)
  1-(5-phospho-beta-D-ribosyl)-5'-AMP + H2O = 1-(5-phospho-beta-D-ribosyl)-5-[(5-phospho-beta-D-ribosylamino)methylideneamino]imidazole-4-carboxamide [RHEA:20049]
  1-(5-phospho-beta-D-ribosyl)-ATP + H2O = 1-(5-phospho-beta-D-ribosyl)-5'-AMP + diphosphate + H(+) [RHEA:22828]
Step 4 of 9: 1-(5-phosphoribosyl)-5-[(5-phosphoribosylamino)methylideneamino]imidazole-4-carboxamide isomerase (EC 5.3.1.16). Genes: hisA (U473_10530, A0A135L5V3)
  1-(5-phospho-beta-D-ribosyl)-5-[(5-phospho-beta-D-ribosylamino)methylideneamino]imidazole-4-carboxamide = 5-[(5-phospho-1-deoxy-D-ribulos-1-ylimino)methylamino]-1-(5-phospho-beta-D-ribosyl)imidazole-4-carboxamide [RHEA:15469]
Step 5 of 9: imidazole glycerol-phosphate synthase (EC 4.3.2.10). Genes: hisF (U473_10525, A0A135L5V2)
  5-[(5-phospho-1-deoxy-D-ribulos-1-ylimino)methylamino]-1-(5-phospho-beta-D-ribosyl)imidazole-4-carboxamide + L-glutamine = D-erythro-1-(imidazol-4-yl)glycerol 3-phosphate + 5-amino-1-(5-phospho-beta-D-ribosyl)imidazole-4-carboxamide + L-glutamate + H(+) [RHEA:24793]
Step 5 of 9: imidazole glycerol-phosphate synthase (EC 4.3.2.10); glutaminase (EC 3.5.1.2). Genes: hisH (U473_10535, A0A135L5Y8)
  5-[(5-phospho-1-deoxy-D-ribulos-1-ylimino)methylamino]-1-(5-phospho-beta-D-ribosyl)imidazole-4-carboxamide + L-glutamine = D-erythro-1-(imidazol-4-yl)glycerol 3-phosphate + 5-amino-1-(5-phospho-beta-D-ribosyl)imidazole-4-carboxamide + L-glutamate + H(+) [RHEA:24793]
  L-glutamine + H2O = L-glutamate + NH4(+) [RHEA:15889]
Step 6 of 9: imidazoleglycerol-phosphate dehydratase (EC 4.2.1.19). Genes: hisB (U473_10540, A0A135L658)
  D-erythro-1-(imidazol-4-yl)glycerol 3-phosphate = 3-(imidazol-4-yl)-2-oxopropyl phosphate + H2O [RHEA:11040]
Step 7 of 9: histidinol-phosphate transaminase (EC 2.6.1.9). Genes: hisC (U473_06080, A0A135L3Z0)
  L-histidinol phosphate + 2-oxoglutarate = 3-(imidazol-4-yl)-2-oxopropyl phosphate + L-glutamate [RHEA:23744]
Step 8 of 9: histidinol-phosphatase (EC 3.1.3.15). Genes: U473_00790 (A0A135L197), U473_10515 (A0A135L5Y5)
  L-histidinol phosphate + H2O = L-histidinol + phosphate [RHEA:14465]
Step 9 of 9: histidinol dehydrogenase (EC 1.1.1.23). Genes: hisD (U473_10545, A0A135L5W7)
  L-histidinol + 2 NAD(+) + H2O = L-histidine + 2 NADH + 3 H(+) [RHEA:20641]

Not placed at a step:
Other members. Genes: hisZ (U473_10555, A0A135L640)
